Organism: Nitrosomonas halophila. Proteins placed by automatic annotation (unreviewed entries).

Member: thymidylate synthase (EC 2.1.1.45). Genes: thyA (SAMN05421881_100144, A0A1H3BJV1)
  dUMP + (6R)-5,10-methylene-5,6,7,8-tetrahydrofolate = 7,8-dihydrofolate + dTMP [RHEA:12104]

Pathway: dTTP biosynthesis (pyrimidine metabolism) in Nitrosomonas halophila.
